D-galactose 6-phosphate degradation in Streptococcus acidominimus

Class: Carbohydrate metabolism. Proteins placed by automatic annotation (unreviewed entries).

Sub-pathway: D-tagatose 6-phosphate from D-galactose 6-phosphate
Step 1 of 1: galactose-6-phosphate isomerase (EC 5.3.1.26). Genes: lacA (BU200_00285, A0A1Q8EG73), lacB (BU200_00280, A0A1Q8EG76)
  aldehydo-D-galactose 6-phosphate = keto-D-tagatose 6-phosphate [RHEA:13033]
